Organism: Blastococcus colisei. Proteins placed by automatic annotation (unreviewed entries).

Member: UDP-glucose--hexose-1-phosphate uridylyltransferase (EC 2.7.7.12). Genes: FHU33_1182 (A0A543PCI9)
  alpha-D-galactose 1-phosphate + UDP-alpha-D-glucose = alpha-D-glucose 1-phosphate + UDP-alpha-D-galactose [RHEA:13989]
Member: UDP-glucose 4-epimerase (EC 5.1.3.2). Genes: FHU33_4586 (A0A543P1L1), FHU33_0811 (A0A543PBH5)
  UDP-alpha-D-glucose = UDP-alpha-D-galactose [RHEA:22168]

Pathway: galactose metabolism (carbohydrate metabolism) in Blastococcus colisei.
